# Cell cycle organisation > mitosis and meiosis > metaphase to anaphase transition > Anaphase-Promoting Complex/Cyclosome (APC/C)-dependent ubiquitination > APC/C E3 ubiquitin protein ligase complex > arc lamp subcomplex > component APC8

Organism: Sequoiadendron giganteum
Source: MapMan bin assignment (PLAZA 5.0)

Genes assigned to this bin (1):
- SEGI_02939

Identifier: 13.3.3.1.1.2.4
Parent bin: Cell cycle organisation > mitosis and meiosis > metaphase to anaphase transition > Anaphase-Promoting Complex/Cyclosome (APC/C)-dependent ubiquitination > APC/C E3 ubiquitin protein ligase complex > arc lamp subcomplex
